Organism: Baumannia cicadellinicola Hc Homalodisca coagulata, genome GCF_000013185.1 (Gammaproteobacteria); 3 of 4 orthologous groups of one pathway present.

- SerA, Phosphoglycerate dehydrogenase (COG0111; EC 1.1.1.95): BCI_RS01795 (WP_011520540.1, 376 aa)
- SerC, Phosphoserine aminotransferase (COG1932; EC 2.6.1.52): BCI_RS01240 (WP_011520435.1, 363 aa)
- GlyA, Glycine/serine hydroxymethyltransferase (COG0112; EC 2.1.2.1): BCI_RS00020 (WP_011520216.1, 417 aa)
Not found in this genome: SerB (COG0560)

Pathway or system: Serine biosynthesis.
